# Starch and sucrose metabolism - Aeromicrobium duanguangcaii
KEGG pathway adb00500
Organism: Aeromicrobium duanguangcaii (Prokaryotes > Bacteria > Actinomycetota > Aeromicrobium)
The steps and any description are KEGG's general ones. This genome's genes are matched to them by orthology.
Only part of this genome's gene assignments is listed here.
Class: Metabolism > Carbohydrate metabolism

[Reactions]
* D-Glucose 1-phosphate => UDP-glucose. UTP + D-Glucose 1-phosphate <=> Diphosphate + UDP-glucose (R00289, EC 2.7.7.9). Catalysed by UTP--glucose-1-phosphate uridylyltransferase: NP095_02995.
* D-Glucose 1-phosphate <=> D-Glucose 6-phosphate (R08639, EC 5.4.2.2). Catalysed by phosphoglucomutase: pgm (NP095_01640).
* D-Glucose => D-Glucose 6-phosphate. ATP + D-Glucose <=> ADP + D-Glucose 6-phosphate (R00299, EC 2.7.1.2). Catalysed by glucokinase: NP095_05905.
* D-Glucose 6-phosphate <=> D-Fructose 6-phosphate (R00771, EC 5.3.1.9). Catalysed by glucose-6-phosphate isomerase: NP095_08825.
* alpha,alpha'-Trehalose 6-phosphate => alpha,alpha-Trehalose. alpha,alpha'-Trehalose 6-phosphate + H2O <=> alpha,alpha-Trehalose + Orthophosphate (R02778, EC 3.1.3.12). Catalysed by trehalose 6-phosphate phosphatase: otsB (NP095_13140).
* Cellobiose => D-Glucose. Cellobiose + H2O <=> 2 D-Glucose (R00306, EC 3.2.1.21). Catalysed by beta-glucosidase: NP095_09580, NP095_11880.
* Cellodextrin => Cellobiose + D-Glucose. Cellodextrin + (n-2) H2O <=> (n-2) D-Glucose + Cellobiose (R02887, EC 3.2.1.21). Catalysed by beta-glucosidase: NP095_09580, NP095_11880.
* beta-D-Glucoside => D-Glucose. beta-D-Glucoside + H2O <=> D-Glucose + ROH (R03527, EC 3.2.1.21). Catalysed by beta-glucosidase: NP095_09580, NP095_11880.
